A KEGG organism pathway
Organism: Vicugna pacos (alpaca) (Eukaryotes > Animals > Mammals > Artiodactyla)
Genes are placed on KEGG's reference pathway by orthology. The organism may not use every step.

Reaction sequence 1:
(1) D-Glucose 1-phosphate => UDP-glucose. UTP + D-Glucose 1-phosphate <=> Diphosphate + UDP-glucose (R00289, EC 2.7.7.9). Catalysed by UTP--glucose-1-phosphate uridylyltransferase: UGP2 (102534067).
(2) UDP-glucose => UDP-glucuronate. UDP-glucose + H2O + 2 NAD+ <=> UDP-glucuronate + 2 NADH + 2 H+ (R00286, EC 1.1.1.22). Catalysed by UDPglucose 6-dehydrogenase: UGDH (102541741).
(3) UDP-glucuronate <=> beta-D-Glucuronoside. UDP-glucuronate + ROH <=> UDP + beta-D-Glucuronoside (R01383, EC 2.4.1.17). Catalysed by glucuronosyltransferase: 102524713, 102524969, 102535025, 102536747, 102545329, 102545586, 102545989, 116280680.
(4) beta-D-Glucuronoside => D-Glucuronate. H2O + beta-D-Glucuronoside <=> D-Glucuronate + Alcohol (R01478, EC 3.2.1.31). Catalysed by beta-glucuronidase: GUSB (102535627); klotho: KL (102527761).
(5) D-Glucuronate <=> L-Gulonate. L-Gulonate + NADP+ <=> D-Glucuronate + NADPH + H+ (R01481, EC 1.1.1.2). Catalysed by alcohol dehydrogenase (NADP+): AKR1A1 (102533542).
(6) L-Gulonate <=> L-Gulono-1,4-lactone. L-Gulono-1,4-lactone + H2O <=> L-Gulonate (R02933, EC 3.1.1.17). Catalysed by gluconolactonase: RGN (102526474).
(7) L-Gulono-1,4-lactone => Ascorbate. L-Gulono-1,4-lactone + Oxygen <=> L-xylo-Hexulonolactone + Hydrogen peroxide (R03184, EC 1.1.3.8). Catalysed by L-gulonolactone oxidase: 102535238. Then: Ascorbate <=> L-xylo-Hexulonolactone (R00647). Non-enzymatic. Alternatively: L-Gulono-1,4-lactone + Oxygen <=> Ascorbate + Hydrogen peroxide (R10053, EC 1.1.3.8). Catalysed by L-gulonolactone oxidase: 102535238.

Further reactions:
* myo-Inositol => D-Glucuronate. myo-Inositol + Oxygen <=> D-Glucuronate + H2O (R01184, EC 1.13.99.1). Catalysed by inositol oxygenase: MIOX (102545587).
* L-Galactose => L-Galactono-1,4-lactone. L-Galactose + NAD+ <=> L-Galactono-1,4-lactone + NADH + H+ (R07675, EC 1.1.1.122). Catalysed by D-threo-aldose 1-dehydrogenase: HSD17B14 (102545136).
* UDP-glucuronate => D-Glucuronate. UDP-glucuronate + H2O <=> UDP + D-Glucuronate (R08615, EC 2.4.1.17). Catalysed by glucuronosyltransferase: 102524713, 102524969, 102535025, 102536747, 102545329, 102545586, 102545989, 116280680.
* D-Glucuronolactone <=> D-Glucarate. D-Glucuronolactone + NAD+ + 2 H2O <=> D-Glucarate + NADH + H+ (R02957, EC 1.2.1.3). Catalysed by aldehyde dehydrogenase (NAD+): ALDH2 (102532023), ALDH3A2 (102542020), ALDH1B1 (107033490); aldehyde dehydrogenase family 9 member A1: ALDH9A1 (102541141); aldehyde dehydrogenase family 7 member A1: ALDH7A1 (102531076).
* 2,5-Dioxopentanoate <=> 2-Oxoglutarate. 2,5-Dioxopentanoate + NADP+ + H2O <=> 2-Oxoglutarate + NADPH + H+ (R00264, EC 1.2.1.3). Catalysed by aldehyde dehydrogenase (NAD+): ALDH2, ALDH3A2, ALDH1B1.

Name of this pathway: Ascorbate and aldarate metabolism - Vicugna pacos (alpaca)
KEGG pathway vpc00053
Class: Metabolism > Carbohydrate metabolism

Modules complete in this genome:
* Ascorbate biosynthesis, animals, glucose-1P => ascorbate (M00129)
